Vesicle trafficking > endocytic trafficking > ESCRT-mediated sorting > VPS4-VTA1 ESCRT-disassembly complex > ATPase component VPS4/SKD1
Setaria italica, MapMan bin assignment (PLAZA 5.0)

Identifier: 22.4.1.4.1
Parent bin: Vesicle trafficking > endocytic trafficking > ESCRT-mediated sorting > VPS4-VTA1 ESCRT-disassembly complex

Genes assigned to this bin (1):
- Seita.5G097000
